A KEGG organism pathway
Organism: Apis dorsata (giant honeybee) (Eukaryotes > Animals > Insects > Hymenoptera)
Genes are placed on KEGG's reference pathway by orthology. The organism may not use every step.

[Interactions and regulation (reference wiring, genes placed by orthology)]
102672888 [ANO4] changes state to Phosphatidylserine.
102673369 [XKR4_6_7] changes state to Phosphatidylserine.
ATP8A/102677322 [ATP11] binds CDC50.
ATP8A/102677322 [ATP11] changes state to Phosphatidylserine.
Prostaglandin E2 activates 102675608 [PTGER4].
102675608 [PTGER4] indirectly activates CrebB.
drpr binds 102677720 [GULP1].
102677720 [GULP1] activates Rac1/Mtl.
Rac1/Mtl activates ldd.
hop phosphorylates rl.
Dsor1 phosphorylates rl.
rl indirectly induces expression of SERCA.
SERCA indirectly inhibits CaMKII.
CaMKII phosphorylates 102679932 [P38].
Crk activates mbc by binding.
mbc activates Rac1/Mtl.
Ced-12 binds mbc.
Rab5 binds Vps8 group (Vps8, Vps11, Vps16A, dor, car).
Mkp3 inhibits rl.
NAD+ activates Sirt1.
Sirt1 activates exd.
Vps11 group (Vps11, Vps16A, dor, car, Vps39, lt) binds Rab7.

[Genes]
102676842: caspase-1-like [K04397; EC 3.4.22.60]
102677377: caspase-1-like [K04397; EC 3.4.22.60]
102671457: caspase-1-like [K04397; EC 3.4.22.60]
Sk2 (102673260): sphingosine kinase 2 [K04718; EC 2.7.1.91]
iPLA2-VIA (102678822): 85/88 kDa calcium-independent phospholipase A2 [K16343; EC 3.1.1.4]
ldd (102673872): LOW QUALITY PROTEIN: ATP-binding cassette sub-family A member 13 [K05641]
Tace (102674053): ADAM 17-like protease [K06059; EC 3.4.24.86]
kuz (102681224): disintegrin and metalloproteinase domain-containing protein 10 [K06704; EC 3.4.24.81]
102672303: LOW QUALITY PROTEIN: disintegrin and metalloproteinase domain-containing protein 10-like [K06704; EC 3.4.24.81]
102670923: disintegrin and metalloproteinase domain-containing protein 10-like [K06704; EC 3.4.24.81]
sima (102681438): protein similar-like isoform X1 [K08268]
tgo (102674473): aryl hydrocarbon receptor nuclear translocator homolog isoform X1 [K09097]
hop (102679256): tyrosine-protein kinase hopscotch isoform X1 [K04447; EC 2.7.10.2]
rl (102673404): mitogen-activated protein kinase 1 isoform X1 [K04371; EC 2.7.11.24]
Dsor1 (102672193): dual specificity mitogen-activated protein kinase kinase dSOR1 [K04368; EC 2.7.12.2]
102675608: prostaglandin E2 receptor EP2 subtype isoform X1 [K04261]
CrebB (102677000): cyclic AMP-responsive element-binding protein 1 isoform X1 [K05870]
SERCA (102674648): calcium-transporting ATPase sarcoplasmic/endoplasmic reticulum type isoform X1 [K05853; EC 7.2.2.10]
CaMKII (102677929): calcium/calmodulin-dependent protein kinase type II alpha chain isoform X2 [K04515; EC 2.7.11.17]
102679932: mitogen-activated protein kinase p38b-like [K04441; EC 2.7.11.24]
Mkp3 (102676582): dual specificity protein phosphatase Mpk3 [K04459; EC 3.1.3.16, 3.1.3.48]
102672888: anoctamin-4 isoform X1 [K19499]
102673369: XK-related protein 6-like [K26811]
ATP8A (102672510): probable phospholipid-transporting ATPase IA isoform X1 [K14802; EC 7.6.2.1]
102677322: probable phospholipid-transporting ATPase IF isoform X2 [K26934; EC 7.6.2.1]
CDC50 (102680289): cell cycle control protein 50A isoform X1 [K26935]
102674174: integrin alpha-8-like [K06487]
102679516: probable serine/threonine-protein kinase DDB_G0278901 [K05725; EC 2.7.10.2]
Crk (102679593): adapter molecule Crk isoform X1 [K04438]
Ced-12 (102671202): engulfment and cell motility protein 1 [K12366]
mbc (102680155): dedicator of cytokinesis protein 1 isoform X1 [K13708]
Rac1 (102681648): ras-related protein Rac1 [K04392]
Mtl (102671254): ras-related C3 botulinum toxin substrate 1 [K04392]
Calr (102677868): calreticulin [K08057]
drpr (102675532): protein draper-like isoform X4 [K24068]
102677720: PTB domain-containing engulfment adapter protein 1-like [K23285]
Rab5 (102672815): ras-related protein Rab-5B-like [K07888, K07889]
Vps8 (102679362): vacuolar protein sorting-associated protein 8 homolog [K20178]
Vps11 (102680333): vacuolar protein sorting-associated protein 11 homolog isoform X1 [K20179]
Vps16A (102670900): vacuolar protein sorting-associated protein 16 homolog isoform X2 [K20180]
dor (102681976): vacuolar protein sorting-associated protein 18 homolog [K20181]
car (102675886): vacuolar protein sorting-associated protein 33A [K20182]
Rab14 (102681099): ras-related protein Rab-14 [K07881]
Vps39 (102674082): vam6/Vps39-like protein isoform X1 [K20183]
lt (102675136): vacuolar protein sorting-associated protein 41 homolog isoform X3 [K20184]
Rab7 (102679510): ras-related protein Rab-7a [K07897; EC 3.6.5.2]
102673670: ornithine decarboxylase-like [K01581; EC 4.1.1.17]
whd (102681005): carnitine O-palmitoyltransferase 1, liver isoform-like [K08765; EC 2.3.1.21]
RFeSP (102670632): cytochrome b-c1 complex subunit Rieske, mitochondrial isoform X1 [K00411; EC 7.1.1.8]
Sirt1 (102672388): NAD-dependent protein deacetylase sirtuin-1 isoform X2 [K11411; EC 2.3.1.286]
exd (102677155): homeobox protein extradenticle [K09355]
102672852: lipase 3-like [K01052; EC 3.1.1.13]
102680089: lipase 1-like [K01052; EC 3.1.1.13]
102677498: lipase 3-like [K01052; EC 3.1.1.13]
102672798: lipase 3-like isoform X1 [K01052; EC 3.1.1.13]
102680632: group XV phospholipase A2-like isoform X1 [K06129; EC 3.1.1.5]
102674095: solute carrier family 2, facilitated glucose transporter member 1-like isoform X1 [K07299]
Glut1 (102673656): glucose transporter type 1 isoform X1 [K07299]
102681693: tyrosine-protein phosphatase corkscrew-like isoform X1 [K07293; EC 3.1.3.48]

[Compounds on the reference map, across all species]
ATP; NAD+; S-Adenosyl-L-methionine; D-Glucose; L-Arginine; L-Methionine; UTP; L-Ornithine; Putrescine; Fatty acid; (S)-Lactate; Cholesterol; Prostaglandin E2; Cholesterol ester; Phosphatidylserine; 1-Acyl-sn-glycero-3-phosphocholine; Sphingosine 1-phosphate; Lipoxin A4; 25-Hydroxycholesterol; Cholest-5-ene-3beta,26-diol; Resolvin D1

The pathway described above: Efferocytosis - Apis dorsata (giant honeybee)
KEGG pathway adr04148
Class: Cellular Processes > Transport and catabolism

[Related pathways]
Glycolysis / Gluconeogenesis; Autophagy - animal; Phagosome
